# Starch and sucrose metabolism - Methanococcus aeolicus
KEGG pathway mae00500
Organism: Methanococcus aeolicus (Prokaryotes > Archaea > Methanobacteriota > Methanococcus)
The steps and any description are KEGG's general ones. This genome's genes are matched to them by orthology.
Class: Metabolism > Carbohydrate metabolism

Reactions:
  ADP-glucose => Amylose. ADP-glucose + Amylose <=> ADP + Amylose (R02421, EC 2.4.1.21). Catalysed by starch synthase: Maeo_0007.
  D-Glucose 1-phosphate => UDP-glucose. UTP + D-Glucose 1-phosphate <=> Diphosphate + UDP-glucose (R00289, EC 2.7.7.9). Catalysed by UTP--glucose-1-phosphate uridylyltransferase: Maeo_0377.
  Starch => D-Glucose 1-phosphate. Starch + Orthophosphate <=> Amylose + D-Glucose 1-phosphate (R02111, EC 2.4.1.1). Catalysed by glycogen phosphorylase: Maeo_0980.
  D-Glucose 1-phosphate => CDP-glucose. CTP + D-Glucose 1-phosphate <=> Diphosphate + CDP-glucose (R00956, EC 2.7.7.33). Catalysed by glucose-1-phosphate cytidylyltransferase: Maeo_0385.
  D-Glucose 6-phosphate <=> D-Fructose 6-phosphate (R00771, EC 5.3.1.9). Catalysed by glucose-6-phosphate isomerase: Maeo_0006.
  Starch <=> Dextrin + Maltose (R02112, EC 3.2.1.1). Catalysed by alpha-amylase: Maeo_0011.
  Maltodextrin => Maltose. Maltodextrin + H2O <=> Maltose (R11262, EC 3.2.1.1). Catalysed by alpha-amylase: Maeo_0011.

Compounds on the reference map, across all species:
UDP-glucose; D-Glucose; D-Fructose 6-phosphate; Sucrose; D-Glucose 6-phosphate; D-Fructose; D-Glucose 1-phosphate; Cellobiose; Maltose; Isomaltose; Starch; Dextran; GDP-glucose; ADP-glucose; CDP-glucose; beta-D-Glucose 1-phosphate; alpha,alpha'-Trehalose 6-phosphate; Amylose; Dextrin; Cellulose; beta-D-Glucoside; 1,3-beta-D-Glucan; Cyclomaltodextrin; alpha,alpha-Trehalose; alpha-D-Glucose 1,6-bisphosphate; Levanbiose; Cellodextrin; Maltodextrin; Sucrose 6'-phosphate; Maltose 6'-phosphate; (2,1-beta-D-Fructosyl)n; 6-Phospho-beta-D-glucosyl-(1,4)-D-glucose; 3-Ketosucrose; Levan; 1-alpha-D-[(1->4)-alpha-D-Glucosyl](n-1)-alpha-D-glucopyranoside; Sucrose 6-phosphate; alpha-Maltose 1-phosphate

Related pathways:
  Glycolysis / Gluconeogenesis; Amino sugar and nucleotide sugar metabolism
